Pathway: Histidine metabolism - Cronobacter malonaticus LMG 23826
KEGG pathway cmj00340
Organism: Cronobacter malonaticus LMG 23826 (Prokaryotes > Bacteria > Enterobacteria > Cronobacter)
Derived from the reference map by orthology, which does not show that the pathway is active here.
Class: Metabolism > Amino acid metabolism

Histidine biosynthesis, PRPP => histidine (module M00026, complete in this genome):
1) 5-Phospho-alpha-D-ribose 1-diphosphate <=> 1-(5-Phospho-D-ribosyl)-ATP. 1-(5-Phospho-D-ribosyl)-ATP + Diphosphate <=> ATP + 5-Phospho-alpha-D-ribose 1-diphosphate (R01071, EC 2.4.2.17). Catalysed by ATP phosphoribosyltransferase: hisG (AFK66_007000).
2) 1-(5-Phospho-D-ribosyl)-ATP => Phosphoribosyl-AMP. 1-(5-Phospho-D-ribosyl)-ATP + H2O <=> Phosphoribosyl-AMP + Diphosphate (R04035, EC 3.6.1.31). Catalysed by phosphoribosyl-AMP cyclohydrolase / phosphoribosyl-ATP pyrophosphohydrolase: AFK66_006965.
3) Phosphoribosyl-AMP => 5-(5-Phospho-D-ribosylaminoformimino)-1-(5-phosphoribosyl)-imidazole-4-carboxamide. Phosphoribosyl-AMP + H2O <=> 5-(5-Phospho-D-ribosylaminoformimino)-1-(5-phosphoribosyl)-imidazole-4-carboxamide (R04037, EC 3.5.4.19). Catalysed by phosphoribosyl-AMP cyclohydrolase / phosphoribosyl-ATP pyrophosphohydrolase: AFK66_006965.
4) 5-(5-Phospho-D-ribosylaminoformimino)-1-(5-phosphoribosyl)-imidazole-4-carboxamide <=> N-(5'-Phospho-D-1'-ribulosylformimino)-5-amino-1-(5''-phospho-D-ribosyl)-4-imidazolecarboxamide (R04640, EC 5.3.1.16). Catalysed by phosphoribosylformimino-5-aminoimidazole carboxamide ribotide isomerase: AFK66_006975.
5) N-(5'-Phospho-D-1'-ribulosylformimino)-5-amino-1-(5''-phospho-D-ribosyl)-4-imidazolecarboxamide => D-erythro-1-(Imidazol-4-yl)glycerol 3-phosphate. N-(5'-Phospho-D-1'-ribulosylformimino)-5-amino-1-(5''-phospho-D-ribosyl)-4-imidazolecarboxamide + L-Glutamine <=> D-erythro-1-(Imidazol-4-yl)glycerol 3-phosphate + 1-(5'-Phosphoribosyl)-5-amino-4-imidazolecarboxamide + L-Glutamate (R04558, EC 4.3.2.10). Catalysed by imidazole glycerol-phosphate synthase subunit HisF: AFK66_006970; imidazole glycerol-phosphate synthase subunit HisH: hisH (AFK66_006980).
6) D-erythro-1-(Imidazol-4-yl)glycerol 3-phosphate => 3-(Imidazol-4-yl)-2-oxopropyl phosphate. D-erythro-1-(Imidazol-4-yl)glycerol 3-phosphate <=> 3-(Imidazol-4-yl)-2-oxopropyl phosphate + H2O (R03457, EC 4.2.1.19). Catalysed by imidazoleglycerol-phosphate dehydratase / histidinol-phosphatase: AFK66_006985.
7) 3-(Imidazol-4-yl)-2-oxopropyl phosphate <=> L-Histidinol phosphate. L-Histidinol phosphate + 2-Oxoglutarate <=> 3-(Imidazol-4-yl)-2-oxopropyl phosphate + L-Glutamate (R03243, EC 2.6.1.9). Catalysed by histidinol-phosphate aminotransferase: AFK66_006990.
8) L-Histidinol phosphate => L-Histidinol. L-Histidinol phosphate + H2O <=> L-Histidinol + Orthophosphate (R03013, EC 3.1.3.15). Catalysed by imidazoleglycerol-phosphate dehydratase / histidinol-phosphatase: AFK66_006985.
9) L-Histidinol => L-Histidinal. L-Histidinol + NAD+ <=> L-Histidinal + NADH + H+ (R03012, EC 1.1.1.23). Catalysed by histidinol dehydrogenase: hisD (AFK66_006995).
10) L-Histidinal => L-Histidine. L-Histidinal + H2O + NAD+ <=> L-Histidine + NADH + H+ (R01163, EC 1.1.1.23). Catalysed by histidinol dehydrogenase: hisD.

Modules complete in this genome:
  Histidine biosynthesis, PRPP => histidine (M00026)
